Organism: Brevibacterium aurantiacum SMQ-1335, genome GCF_001729525.1 (Actinomycetota); 5 of 8 orthologous groups of one pathway present.

- UbiE, Ubiquinone/menaquinone biosynthesis C-methylase UbiE/MenG (COG2226): BLSMQ_RS05315 (WP_009882894.1, 230 aa), BLSMQ_RS10015 (WP_236850379.1, 239 aa), BLSMQ_RS10625 (WP_009881325.1, 244 aa), BLSMQ_RS10890 (WP_009881388.1, 279 aa), BLSMQ_RS18925 (WP_069601487.1, 196 aa)
- CypX, Cytochrome P450 (COG2124; EC 1.14.14.46): BLSMQ_RS15565 (WP_069601426.1, 404 aa)
  a C2-C8-saturated long-chain fatty acyl-[ACP] + 2 reduced [flavodoxin] + 3 O2 = 6-carboxyhexanoyl-[ACP] + a fatty aldehyde + 2 oxidized [flavodoxin] + 3 H2O + 3 H(+)
- BioA, Adenosylmethionine-8-amino-7-oxononanoate aminotransferase (COG0161; EC 2.6.1.62): BLSMQ_RS11490 (WP_069600280.1, 463 aa), BLSMQ_RS17075 (WP_083248849.1, 481 aa)
  (8S)-8-amino-7-oxononanoate + S-adenosyl-L-methionine = S-adenosyl-4-methylsulfanyl-2-oxobutanoate + (7R,8S)-7,8-diammoniononanoate
- BioB, Biotin synthase (COG0502; EC 2.8.1.6): BLSMQ_RS09705 (WP_009885200.1, 351 aa)
  (4R,5S)-dethiobiotin + (sulfur carrier)-SH + 2 reduced [2Fe-2S]-[ferredoxin] + 2 S-adenosyl-L-methionine = (sulfur carrier)-H + biotin + 2 5'-deoxyadenosine + 2 L-methionine + 2 oxidized [2Fe-2S]-[ferredoxin]
- BirA2, Biotin-protein ligase (COG0340; EC 6.3.4.15): BLSMQ_RS07355 (WP_069599880.1, 324 aa)
  biotin + L-lysyl-[protein] + ATP = N(6)-biotinyl-L-lysyl-[protein] + AMP + diphosphate + H(+)
Not found in this genome: BioW (COG1424), BioF (COG0156), BioD (COG0132)

Pathway or system: Biotin biosynthesis.
